XMP biosynthesis via salvage pathway in Vreelandella glaciei

Class: Purine metabolism. Proteins placed by automatic annotation (unreviewed entries).

Sub-pathway: XMP from xanthine
Step 1 of 1: xanthine phosphoribosyltransferase (EC 2.4.2.22); hypoxanthine phosphoribosyltransferase (EC 2.4.2.8). Genes: gpt (HZS80_20410, A0A7Z0LWU4)
  XMP + diphosphate = xanthine + 5-phospho-alpha-D-ribose 1-diphosphate [RHEA:10800]
  GMP + diphosphate = guanine + 5-phospho-alpha-D-ribose 1-diphosphate [RHEA:25424]
  IMP + diphosphate = hypoxanthine + 5-phospho-alpha-D-ribose 1-diphosphate [RHEA:17973]
